sjapgem S.japonica carotenoid curated: D-myo-inositol (3,4,5,6)-tetrakisphosphate biosynthesis
Organism: Saccharina japonica
3 reactions and 2 genes.

- D-myo-inositol (1,3,4)-trisphosphate + ATP => H+ + D-myo-inositol (1,3,4,6)-tetrakisphosphate + ADP in the cytosol. inositol 1,3,4-triphosphate 6 kinase, encoded by SJ15244.
- D-myo-inositol (1,3,4,6)-tetrakisphosphate + ATP => H+ + D-myo-inositol 1,3,4,5,6-pentakisphosphate + ADP in the cytosol. inositol 1,3,4,6-tetrakisphosphate 5-kinase, encoded by SJ22245.
- D-myo-inositol (3,4,5,6)-tetrakisphosphate + ATP => H+ + D-myo-inositol 1,3,4,5,6-pentakisphosphate + ADP in the cytosol. inositol-tetrakisphosphate 1-kinase, encoded by SJ15244.

Genes: SJ15244, SJ22245